Glycerophospholipid metabolism in Vibrio cidicii
Subsystem of 414765.3 (emmamglass/ProbioticsAndWomensHealth), a genome-scale metabolic model of Vibrio cidicii. It holds 20 reactions and 26 genes.
The model file names no subsystems; reactions are grouped by the subsystem or pathway that their identifiers have in BiGG, VMH, KEGG or MetaCyc, so a group may be only a fragment of its pathway.
Gene identifiers with a prefix, such as vvu:VV1_1284, appear to be sequence matches in KEGG and can belong to other species.

- ps_BS + H+ <-> Phosphatidylethanolamine + CO2 in the cytosol. Phsophatidyl-L-serine carboxy-lyase (EC 4.1.1.65), encoded by vvu:VV1_1284 or lbj:LBJ_1632 or tth:TT_C0815 or lst:LSS_02669.
- H2O + Phosphatidylethanolamine <-> L-2-Lysophosphatidylethanolamine + Carboxylic acid + H+ in the cytosol. Phosphatidylethanolamine 2-acylhydrolase (EC 3.1.1.4), encoded by vvu:VV1_2799.
- H2O + ps_BS <-> 2-Acyl-sn-glycero-3-phosphoserine + Carboxylic acid + H+ in the cytosol. Phosphatidylserine 1-acylhydrolase (EC 3.1.1.32), encoded by vvu:VV1_2799.
- H2O + Phosphatidylethanolamine <-> L-1-Lysophosphatidylethanolamine + Carboxylic acid + H+ in the cytosol. Phosphatidylethanolamine 1-acylhydrolase (EC 3.1.1.32), encoded by vvu:VV1_2799.
- L-1-Lysophosphatidylethanolamine + H2O <-> Glycerophosphoethanolamine + Carboxylic acid + H+ in the cytosol. L-2-Lysophosphatidylethanolamine aldehydohydrolase (EC 3.1.1.5), encoded by dal:Dalk_2094.
- H2O + L-2-Lysophosphatidylethanolamine <-> Carboxylic acid + H+ + Glycerophosphoethanolamine in the cytosol. 1-Acyl-sn-glycero-3-phosphoethanolamine aldehydohydrolase (EC 3.1.1.5), encoded by dal:Dalk_2094.
- H2O + 2-Lysolecithin <-> Carboxylic acid + H+ + Glycerophosphocholine in the cytosol. 2-Lysophosphatidylcholine Acylhydrolase (EC 3.1.1.5), encoded by dal:Dalk_2094.
- H2O + 3-Lysolecithin <-> Glycerophosphocholine + H+ + Fatty acid in the cytosol. 2-Acyl-sn-glycero-3-phosphocholine acylhydrolase (EC 3.1.1.5), encoded by dal:Dalk_2094.
- H2O + Glycerophosphocholine -> Choline + H+ + Glycerol-3-phosphate in the cytosol. Sn-Glycero-3-Phosphocholine Glycerophosphohydrolase (EC 3.1.4.2, 3.1.4.46), encoded by vvu:VV1_2754 or vvu:VV2_0407.
- FAD + Glycerol-3-phosphate <-> Glycerone-phosphate + FADH2 in the cytosol. RXN-6841 (EC 1.1.5.3, 1.1.99.5), encoded by vvl:VV93_v1c35260 or vvu:VV1_1785 or vvl:VV93_v1c35270 or crs:FQB35_11585 or vvu:VV2_0012.
- NAD + Glycerol-3-phosphate <-> NADH + H+ + Glycerone-phosphate in the cytosol. 1.1.1.8-RXN (EC 1.1.1.94), encoded by vvu:VV1_1277.
- NADP + Glycerol-3-phosphate <-> NADPH + H+ + Glycerone-phosphate in the cytosol. Glycerol-3-Phosphate Dehydrogenase (Nad(P)+)-(Nadp) (EC 1.1.1.94), encoded by vvu:VV1_1277.
- Glycerol-3-phosphate + CDP-diacylglycerol <-> CMP + H+ + Phosphatidylglycerophosphate in the cytosol. CDPdiacylglycerol:sn-glycerol-3-phosphate 3-phosphatidyltransferase (EC 2.7.8.5), encoded by vfi:VF_A0094 or vtu:IX91_06295.
- Phosphatidylglycerophosphate + H2O <-> Phosphate + Phosphatidylglycerol in the cytosol. Phosphatidylglycerophosphate phosphohydrolase (EC 3.1.3.27), encoded by vvy:VVA0266 or vvm:VVMO6_03067 or vpf:M634_05345 or leo:AMK43_02205.
- 2 Phosphatidylglycerol <-> Glycerol + Cardiolipin in the cytosol. cardiolipin synthase (EC 2.7.8.-), encoded by vvy:VV1400 or xph:XppCFBP6546_13635 or mnv:MNVI_01390.
- Lecithin + H2O <-> 2-Lysolecithin + H+ + Fatty acid in the cytosol. Phosphatidylcholine 2-acylhydrolase (EC 3.1.1.4), encoded by vvu:VV1_2799.
- H2O + Lecithin <-> 3-Lysolecithin + H+ + Fatty acid in the cytosol. Phosphatidylcholine 1-acylhydrolase (EC 3.1.1.32), encoded by vvu:VV1_2799.
- H2O + Glycerophosphoethanolamine -> H+ + Glycerol-3-phosphate + Aminoethanol in the cytosol. Glycerophosphodiester phosphodiesterase (Glycerophosphoethanolamine) (EC 3.1.4.2, 3.1.4.46), encoded by vvu:VV1_2754 or vvu:VV2_0407.
- Aminoethanol -> NH3 + Acetaldehyde in the cytosol. Ethanolamine Ammonia-Lyase (Acetaldehyde-Forming) (EC 4.3.1.7), encoded by vfl:AL536_03105 or vfl:AL536_03100.
- CTP + 1,2-diacyl-sn-glycerol 3-phosphate <-> CDP-diacylglycerol + PPi in the cytosol. CTP:phosphatidate cytidyltransferase (EC 2.7.7.41), encoded by vvl:VV93_v1c22710.

Genes: vvu:VV1_1284, lbj:LBJ_1632, tth:TT_C0815, lst:LSS_02669, vfl:AL536_03105, vfl:AL536_03100, vvl:VV93_v1c35260, vvu:VV1_1785, vvl:VV93_v1c35270, crs:FQB35_11585, vvu:VV2_0012, vvy:VVA0266, vvm:VVMO6_03067, vpf:M634_05345, leo:AMK43_02205, vvy:VV1400, xph:XppCFBP6546_13635, mnv:MNVI_01390, vvu:VV1_2799, vvl:VV93_v1c22710, dal:Dalk_2094, vvu:VV1_2754, vvu:VV2_0407, vvu:VV1_1277, vfi:VF_A0094, vtu:IX91_06295